Molybdopterin biosynthesis in Listeria monocytogenes EGD-e

Genome GCF_000196035.1 (Bacilli); 11 of 12 orthologous groups present.

- ModA, ABC-type molybdate transport system, periplasmic component (COG0725): lmo1041 (NP_464566.1, 256 aa)
- ModB, ABC-type molybdate transport system, permease component (COG4149): lmo1040 (NP_464565.1, 223 aa)
- MoaA, GTP 3',8-cyclase MoaA (COG2896; EC 4.1.99.22): lmo1047 (NP_464572.1, 333 aa)
  GTP + AH2 + S-adenosyl-L-methionine = (8S)-3',8-cyclo-7,8-dihydroguanosine 5'-triphosphate + 5'-deoxyadenosine + L-methionine + A + H(+)
- MoaC, Molybdenum cofactor biosynthesis enzyme MoaC (COG0315; EC 4.6.1.17): lmo1046 (NP_464571.1, 160 aa)
  (8S)-3',8-cyclo-7,8-dihydroguanosine 5'-triphosphate = cyclic pyranopterin phosphate + diphosphate
- MoaE, Molybdopterin synthase catalytic subunit MoaE (COG0314; EC 2.8.1.12): lmo1044 (NP_464569.1, 140 aa)
  2 [molybdopterin-synthase sulfur-carrier protein]-C-terminal-Gly-aminoethanethioate + cyclic pyranopterin phosphate + H2O = molybdopterin + 2 [molybdopterin-synthase sulfur-carrier protein]-C-terminal Gly-Gly + 2 H(+)
- MoaD, Molybdopterin synthase sulfur carrier subunit MoaD (COG1977; EC 2.8.1.12): lmo1045 (NP_464570.1, 82 aa)
  2 [molybdopterin-synthase sulfur-carrier protein]-C-terminal-Gly-aminoethanethioate + cyclic pyranopterin phosphate + H2O = molybdopterin + 2 [molybdopterin-synthase sulfur-carrier protein]-C-terminal Gly-Gly + 2 H(+)
- MobA, Molybdopterin-guanine dinucleotide biosynthesis protein A (COG0746; EC 2.7.7.77): lmo1038 (NP_464563.1, 193 aa)
  Mo-molybdopterin + GTP + H(+) = Mo-molybdopterin guanine dinucleotide + diphosphate
- MobB, Molybdopterin-guanine dinucleotide biosynthesis adapter protein (COG1763): lmo1043 (NP_464568.1, 161 aa)
- ThiF, Molybdopterin biosynthesis adenylyltransferase (COG0476; EC 2.7.7.80): lmo1049 (NP_464574.1, 332 aa)
  [molybdopterin-synthase sulfur-carrier protein]-C-terminal Gly-Gly + ATP + H(+) = [molybdopterin-synthase sulfur-carrier protein]-C-terminal Gly-Gly-AMP + diphosphate
- MoeA, Molybdopterin Mo-transferase (COG0303; EC 2.10.1.1): lmo1042 (NP_464567.1, 407 aa)
  adenylyl-molybdopterin + molybdate = Mo-molybdopterin + AMP + H(+)
- MoaB, Molybdopterin adenylyltransferase MoaB/MogA (COG0521; EC 2.7.7.75): lmo1048 (NP_464573.1, 162 aa)
  molybdopterin + ATP + H(+) = adenylyl-molybdopterin + diphosphate
Not found in this genome: ModC (COG4148)
